Glycerophospholipid metabolism in Algicola sagamiensis DSM 14643 (part 1 of 2)
Subsystem of EMBL GEMs Algicola sagamiensis DSM 14643, a genome-scale metabolic model of Algicola sagamiensis DSM 14643. It holds 180 reactions and 22 genes.
The model file names no subsystems; reactions are grouped by the subsystem or pathway that their identifiers have in BiGG, VMH, KEGG or MetaCyc, so a group may be only a fragment of its pathway.

1. Acyl-(acyl carrier protein):phosphate acyltransferase (C12:0) (ACPPAT120)
   Dodecanoyl-ACP (n-C12:0ACP) + H+ + Phosphate -> Acyl carrier protein + Dodecanoly-phosphate (n-C12:0)  (cytosol)
   Genes: WP_018693222.1 and WP_026317972.1

2. Acyl-phosphate:glycerol-3-phosphate acyltransferase (C12:0) (APG3PAT120)
   Dodecanoly-phosphate (n-C12:0) + Glycerol 3-phosphate -> 1-dodecanoyl-sn-glycerol 3-phosphate + H+ + Phosphate  (cytosol)
   Genes: WP_018692739.1

3. 1-tetradecanoyl-sn-glycerol 3-phosphate O-acyltransferase (n-C12:0) (AGPAT120), EC 2.3.1.51
   1-dodecanoyl-sn-glycerol 3-phosphate + Dodecanoyl-ACP (n-C12:0ACP) -> Acyl carrier protein + 1,2-didodecanoyl-sn-glycerol 3-phosphate  (cytosol)
   Genes: WP_018692352.1

4. CDP-diacylglycerol synthetase (n-C12:0) (DASYN120), EC 2.7.7.41
   CTP + H+ + 1,2-didodecanoyl-sn-glycerol 3-phosphate -> CDP-1,2-didodecanoylglycerol + Diphosphate  (cytosol)
   Genes: WP_018691074.1

5. Phosphatidylglycerol synthase (n-C12:0) (PGSA120), EC 2.7.8.5
   CDP-1,2-didodecanoylglycerol + Glycerol 3-phosphate -> CMP + H+ + Phosphatidylglycerophosphate (didodecanoyl, n-C12:0)  (cytosol)
   Genes: WP_018692658.1

6. Phosphatidylglycerol phosphate phosphatase (n-C14:0) (PGPP120), EC 3.1.3.27
   H2O + Phosphatidylglycerophosphate (didodecanoyl, n-C12:0) -> Phosphatidylglycerol (didodecanoyl, n-C12:0) + Phosphate  (cytosol)
   Genes: WP_018694041.1

7. Phosphatidylserine syntase (n-C12:0) (PSSA120), EC 2.7.8.8
   CDP-1,2-didodecanoylglycerol + L-Serine -> CMP + H+ + Phosphatidylserine (didodecanoyl, n-C12:0)  (cytosol)
   Genes: WP_018691917.1

8. Phosphatidylserine decarboxylase (n-C12:0) (PSD120), EC 4.1.1.65
   H+ + Phosphatidylserine (didodecanoyl, n-C12:0) -> CO2 + Phosphatidylethanolamine (didodecanoyl, n-C12:0)  (cytosol)
   Genes: WP_018691550.1

9. Acylphosphatase (C12:0) (APH120)
   Dodecanoly-phosphate (n-C12:0) + H2O -> Dodecanoate (n-C12:0) + 2 H+ + Phosphate  (cytosol)
   Genes: WP_018693375.1

10. 2-acyl-glycerophospho-ethanolamine acyltransferase (n-C12:0) (2AGPEAT120)
   2-Acyl-sn-glycero-3-phosphoethanolamine (n-C12:0) + ATP + Dodecanoate (n-C12:0) -> AMP + Phosphatidylethanolamine (didodecanoyl, n-C12:0) + Diphosphate  (cytosol)
   Genes: WP_018692860.1

11. 2-acyl-glycerophospho-glycerol acyltransferase (n-C12:0) (2AGPGAT120)
   2-Acyl-sn-glycero-3-phosphoglycerol (n-C12:0) + ATP + Dodecanoate (n-C12:0) -> AMP + Phosphatidylglycerol (didodecanoyl, n-C12:0) + Diphosphate  (cytosol)
   Genes: WP_018692860.1

12. Acyl-(acyl carrier protein):phosphate acyltransferase (C14:0) (ACPPAT140)
   H+ + Myristoyl-ACP (n-C14:0ACP) + Phosphate -> Acyl carrier protein + Tetradecanoyl-phosphate (n-C14:0)  (cytosol)
   Genes: WP_018693222.1 and WP_026317972.1

13. Acyl-phosphate:glycerol-3-phosphate acyltransferase (C14:0) (APG3PAT140)
   Glycerol 3-phosphate + Tetradecanoyl-phosphate (n-C14:0) -> 1-tetradecanoyl-sn-glycerol 3-phosphate + H+ + Phosphate  (cytosol)
   Genes: WP_018692739.1

14. 1-tetradecanoyl-sn-glycerol 3-phosphate O-acyltransferase (n-C14:0) (AGPAT140), EC 2.3.1.51
   1-tetradecanoyl-sn-glycerol 3-phosphate + Myristoyl-ACP (n-C14:0ACP) -> Acyl carrier protein + 1,2-ditetradecanoyl-sn-glycerol 3-phosphate  (cytosol)
   Genes: WP_018692352.1

15. CDP-diacylglycerol synthetase (n-C14:0) (DASYN140), EC 2.7.7.41
   CTP + H+ + 1,2-ditetradecanoyl-sn-glycerol 3-phosphate -> CDP-1,2-ditetradecanoylglycerol + Diphosphate  (cytosol)
   Genes: WP_018691074.1

16. Phosphatidylglycerol synthase (n-C14:0) (PGSA140)
   CDP-1,2-ditetradecanoylglycerol + Glycerol 3-phosphate -> CMP + H+ + Phosphatidylglycerophosphate (ditetradecanoyl, n-C14:0)  (cytosol)
   Genes: WP_018692658.1

17. Phosphatidylglycerol phosphate phosphatase (n-C14:0) (PGPP140)
   H2O + Phosphatidylglycerophosphate (ditetradecanoyl, n-C14:0) -> Phosphatidylglycerol (ditetradecanoyl, n-C14:0) + Phosphate  (cytosol)
   Genes: WP_018694041.1

18. Phosphatidylserine syntase (n-C14:0) (PSSA140)
   CDP-1,2-ditetradecanoylglycerol + L-Serine -> CMP + H+ + Phosphatidylserine (ditetradecanoyl, n-C14:0)  (cytosol)

19. Phosphatidylserine decarboxylase (n-C14:0) (PSD140)
   H+ + Phosphatidylserine (ditetradecanoyl, n-C14:0) -> CO2 + Phosphatidylethanolamine (ditetradecanoyl, n-C14:0)  (cytosol)
   Genes: WP_018691550.1

20. Acylphosphatase (C14:0) (APH140)
   H2O + Tetradecanoyl-phosphate (n-C14:0) -> 2 H+ + Phosphate + Tetradecanoate (n-C14:0)  (cytosol)
   Genes: WP_018693375.1

21. 2-acyl-glycerophospho-ethanolamine acyltransferase (n-C14:0) (2AGPEAT140)
   2-Acyl-sn-glycero-3-phosphoethanolamine (n-C14:0) + ATP + Tetradecanoate (n-C14:0) -> AMP + Phosphatidylethanolamine (ditetradecanoyl, n-C14:0) + Diphosphate  (cytosol)
   Genes: WP_018692860.1

22. 2-acyl-glycerophospho-glycerol acyltransferase (n-C14:0) (2AGPGAT140)
   2-Acyl-sn-glycero-3-phosphoglycerol (n-C14:0) + ATP + Tetradecanoate (n-C14:0) -> AMP + Phosphatidylglycerol (ditetradecanoyl, n-C14:0) + Diphosphate  (cytosol)
   Genes: WP_018692860.1

23. Acyl-(acyl carrier protein):phosphate acyltransferase (C14:1) (ACPPAT141)
   H+ + Phosphate + Cis-tetradec-7-enoyl-[acyl-carrier protein] (n-C14:1) -> Acyl carrier protein + Tetradecanoyl-phosphate (n-C14:1)  (cytosol)
   Genes: WP_018693222.1 and WP_026317972.1

24. Acyl-phosphate:glycerol-3-phosphate acyltransferase (C14:1) (APG3PAT141)
   Glycerol 3-phosphate + Tetradecanoyl-phosphate (n-C14:1) -> 1-tetradec-7-enoyl-sn-glycerol 3-phosphate + H+ + Phosphate  (cytosol)
   Genes: WP_018692739.1

25. 1-tetradec-7-enoyl-sn-glycerol 3-phosphate O-acyltransferase (n-C14:1) (AGPAT141), EC 2.3.1.51
   1-tetradec-7-enoyl-sn-glycerol 3-phosphate + Cis-tetradec-7-enoyl-[acyl-carrier protein] (n-C14:1) -> Acyl carrier protein + 1,2-ditetradec-7-enoyl-sn-glycerol 3-phosphate  (cytosol)
   Genes: WP_018692352.1

26. CDP-diacylglycerol synthetase (n-C14:1) (DASYN141), EC 2.7.7.41
   CTP + H+ + 1,2-ditetradec-7-enoyl-sn-glycerol 3-phosphate -> CDP-1,2-ditetradec-7-enoylglycerol + Diphosphate  (cytosol)
   Genes: WP_018691074.1

27. Phosphatidylglycerol synthase (n-C14:1) (PGSA141)
   CDP-1,2-ditetradec-7-enoylglycerol + Glycerol 3-phosphate -> CMP + H+ + Phosphatidylglycerophosphate (ditetradec-7-enoyl, n-C14:1)  (cytosol)
   Genes: WP_018692658.1

28. Phosphatidylglycerol phosphate phosphatase (n-C14:1) (PGPP141)
   H2O + Phosphatidylglycerophosphate (ditetradec-7-enoyl, n-C14:1) -> Phosphatidylglycerol (ditetradec-7-enoyl, n-C14:1) + Phosphate  (cytosol)
   Genes: WP_018694041.1

29. Phosphatidylserine syntase (n-C14:1) (PSSA141)
   CDP-1,2-ditetradec-7-enoylglycerol + L-Serine -> CMP + H+ + Phosphatidylserine (ditetradec-7-enoyl, n-C14:1)  (cytosol)

30. Phosphatidylserine decarboxylase (n-C14:1) (PSD141)
   H+ + Phosphatidylserine (ditetradec-7-enoyl, n-C14:1) -> CO2 + Phosphatidylethanolamine (ditetradec-7-enoyl, n-C14:1)  (cytosol)
   Genes: WP_018691550.1

31. Acylphosphatase (C14:1) (APH141)
   H2O + Tetradecanoyl-phosphate (n-C14:1) -> 2 H+ + Phosphate + Tetradecenoate (n-C14:1)  (cytosol)
   Genes: WP_018693375.1

32. 2-acyl-glycerophospho-ethanolamine acyltransferase (n-C14:1) (2AGPEAT141)
   2-Acyl-sn-glycero-3-phosphoethanolamine (n-C14:1) + ATP + Tetradecenoate (n-C14:1) -> AMP + Phosphatidylethanolamine (ditetradec-7-enoyl, n-C14:1) + Diphosphate  (cytosol)
   Genes: WP_018692860.1

33. 2-acyl-glycerophospho-glycerol acyltransferase (n-C14:1) (2AGPGAT141)
   2-Acyl-sn-glycero-3-phosphoglycerol (n-C14:1) + ATP + Tetradecenoate (n-C14:1) -> AMP + Phosphatidylglycerol (ditetradec-7-enoyl, n-C14:1) + Diphosphate  (cytosol)
   Genes: WP_018692860.1

34. Acyl-(acyl carrier protein):phosphate acyltransferase (C16:0) (ACPPAT160)
   H+ + Palmitoyl-ACP (n-C16:0ACP) + Phosphate -> Acyl carrier protein + Hexadecanoyl-phosphate (n-C16:0)  (cytosol)
   Genes: WP_018693222.1 and WP_026317972.1

35. Acyl-phosphate:glycerol-3-phosphate acyltransferase (C16:0) (APG3PAT160)
   Glycerol 3-phosphate + Hexadecanoyl-phosphate (n-C16:0) -> 1-hexadecanoyl-sn-glycerol 3-phosphate + H+ + Phosphate  (cytosol)
   Genes: WP_018692739.1

36. 1-hexadecanoyl-sn-glycerol 3-phosphate O-acyltransferase (n-C16:0) (AGPAT160), EC 2.3.1.51
   1-hexadecanoyl-sn-glycerol 3-phosphate + Palmitoyl-ACP (n-C16:0ACP) -> Acyl carrier protein + 1,2-dihexadecanoyl-sn-glycerol 3-phosphate  (cytosol)
   Genes: WP_018690997.1 or WP_018692352.1

37. CDP-diacylglycerol synthetase (n-C16:0) (DASYN160), EC 2.7.7.41
   CTP + H+ + 1,2-dihexadecanoyl-sn-glycerol 3-phosphate -> CDP-1,2-dihexadecanoylglycerol + Diphosphate  (cytosol)
   Genes: WP_018691074.1

38. Phosphatidylglycerol synthase (n-C16:0) (PGSA160), EC 2.7.8.5
   CDP-1,2-dihexadecanoylglycerol + Glycerol 3-phosphate -> CMP + H+ + Phosphatidylglycerophosphate (dihexadecanoyl, n-C16:0)  (cytosol)
   Genes: WP_018692658.1

39. Phosphatidylglycerol phosphate phosphatase (n-C16:0) (PGPP160), EC 3.1.3.27
   H2O + Phosphatidylglycerophosphate (dihexadecanoyl, n-C16:0) -> Phosphatidylglycerol (dihexadecanoyl, n-C16:0) + Phosphate  (cytosol)
   Genes: WP_018694041.1

40. Phosphatidylserine syntase (n-C16:0) (PSSA160), EC 2.7.8.8
   CDP-1,2-dihexadecanoylglycerol + L-Serine -> CMP + H+ + Phosphatidylserine (dihexadecanoyl, n-C16:0)  (cytosol)
   Genes: WP_018691917.1

41. Phosphatidylserine decarboxylase (n-C16:0) (PSD160), EC 4.1.1.65
   H+ + Phosphatidylserine (dihexadecanoyl, n-C16:0) -> CO2 + Phosphatidylethanolamine (dihexadecanoyl, n-C16:0)  (cytosol)
   Genes: WP_018691550.1

42. Acylphosphatase (C16:0) (APH160)
   H2O + Hexadecanoyl-phosphate (n-C16:0) -> 2 H+ + Hexadecanoate (n-C16:0) + Phosphate  (cytosol)
   Genes: WP_018693375.1

43. 2-acyl-glycerophospho-ethanolamine acyltransferase (n-C16:0) (2AGPEAT160), EC 2.3.1.40
   2-Acyl-sn-glycero-3-phosphoethanolamine (n-C16:0) + ATP + Hexadecanoate (n-C16:0) -> AMP + Phosphatidylethanolamine (dihexadecanoyl, n-C16:0) + Diphosphate  (cytosol)
   Genes: WP_018692860.1

44. 2-acyl-glycerophospho-glycerol acyltransferase (n-C16:0) (2AGPGAT160)
   2-Acyl-sn-glycero-3-phosphoglycerol (n-C16:0) + ATP + Hexadecanoate (n-C16:0) -> AMP + Phosphatidylglycerol (dihexadecanoyl, n-C16:0) + Diphosphate  (cytosol)
   Genes: WP_018692860.1

45. Acyl-(acyl carrier protein):phosphate acyltransferase (C16:1) (ACPPAT161)
   H+ + Cis-hexadec-9-enoyl-[acyl-carrier protein] (n-C16:1) + Phosphate -> Acyl carrier protein + Hexadecanoyl-phosphate (n-C16:1)  (cytosol)
   Genes: WP_018693222.1 and WP_026317972.1

46. Acyl-phosphate:glycerol-3-phosphate acyltransferase (C16:1) (APG3PAT161)
   Glycerol 3-phosphate + Hexadecanoyl-phosphate (n-C16:1) -> 1-hexadec-9-enoyl-sn-glycerol 3-phosphate + H+ + Phosphate  (cytosol)
   Genes: WP_018692739.1

47. 1-hexadec-7-enoyl-sn-glycerol 3-phosphate O-acyltransferase (n-C16:1) (AGPAT161), EC 2.3.1.51
   1-hexadec-9-enoyl-sn-glycerol 3-phosphate + Cis-hexadec-9-enoyl-[acyl-carrier protein] (n-C16:1) -> Acyl carrier protein + 1,2-dihexadec-9-enoyl-sn-glycerol 3-phosphate  (cytosol)
   Genes: WP_018692352.1

48. CDP-diacylglycerol synthetase (n-C16:1) (DASYN161), EC 2.7.7.41
   CTP + H+ + 1,2-dihexadec-9-enoyl-sn-glycerol 3-phosphate -> CDP-1,2-dihexadec-9-enoylglycerol + Diphosphate  (cytosol)
   Genes: WP_018691074.1

49. Phosphatidylglycerol synthase (n-C16:1) (PGSA161), EC 2.7.8.5
   CDP-1,2-dihexadec-9-enoylglycerol + Glycerol 3-phosphate -> CMP + H+ + Phosphatidylglycerophosphate (dihexadec-9-enoyl, n-C16:1)  (cytosol)
   Genes: WP_018692658.1

50. Phosphatidylglycerol phosphate phosphatase (n-C16:1) (PGPP161), EC 3.1.3.27
   H2O + Phosphatidylglycerophosphate (dihexadec-9-enoyl, n-C16:1) -> Phosphatidylglycerol (dihexadec-9-enoyl, n-C16:1) + Phosphate  (cytosol)
   Genes: WP_018694041.1

51. Phosphatidylserine syntase (n-C16:1) (PSSA161), EC 2.7.8.8
   CDP-1,2-dihexadec-9-enoylglycerol + L-Serine -> CMP + H+ + Phosphatidylserine (dihexadec-9-enoyl, n-C16:1)  (cytosol)
   Genes: WP_018691917.1

52. Phosphatidylserine decarboxylase (n-C16:1) (PSD161), EC 4.1.1.65
   H+ + Phosphatidylserine (dihexadec-9-enoyl, n-C16:1) -> CO2 + Phosphatidylethanolamine (dihexadec-9enoyl, n-C16:1)  (cytosol)
   Genes: WP_018691550.1

53. Acylphosphatase (C16:1) (APH161)
   H2O + Hexadecanoyl-phosphate (n-C16:1) -> 2 H+ + Hexadecenoate (n-C16:1) + Phosphate  (cytosol)
   Genes: WP_018693375.1

54. 2-acyl-glycerophospho-ethanolamine acyltransferase (n-C16:1) (2AGPEAT161)
   2-Acyl-sn-glycero-3-phosphoethanolamine (n-C16:1) + ATP + Hexadecenoate (n-C16:1) -> AMP + Phosphatidylethanolamine (dihexadec-9enoyl, n-C16:1) + Diphosphate  (cytosol)
   Genes: WP_018692860.1

55. 2-acyl-glycerophospho-glycerol acyltransferase (n-C16:1) (2AGPGAT161)
   2-Acyl-sn-glycero-3-phosphoglycerol (n-C16:1) + ATP + Hexadecenoate (n-C16:1) -> AMP + Phosphatidylglycerol (dihexadec-9-enoyl, n-C16:1) + Diphosphate  (cytosol)
   Genes: WP_018692860.1

56. Acyl-(acyl carrier protein):phosphate acyltransferase (C18:0) (ACPPAT180)
   H+ + Octadecanoyl-ACP (n-C18:0ACP) + Phosphate -> Acyl carrier protein + Octadecanoyl-phosphate (n-C18:0)  (cytosol)
   Genes: WP_018693222.1 and WP_026317972.1

57. Acyl-phosphate:glycerol-3-phosphate acyltransferase (C18:0) (APG3PAT180)
   Glycerol 3-phosphate + Octadecanoyl-phosphate (n-C18:0) -> 1-octadecanoyl-sn-glycerol 3-phosphate + H+ + Phosphate  (cytosol)
   Genes: WP_018692739.1

58. 1-octadecanoyl-sn-glycerol 3-phosphate O-acyltransferase (n-C18:0) (AGPAT180), EC 2.3.1.51
   1-octadecanoyl-sn-glycerol 3-phosphate + Octadecanoyl-ACP (n-C18:0ACP) -> Acyl carrier protein + 1,2-dioctadecanoyl-sn-glycerol 3-phosphate  (cytosol)
   Genes: WP_018692352.1

59. CDP-diacylglycerol synthetase (n-C18:0) (DASYN180), EC 2.7.7.41
   CTP + H+ + 1,2-dioctadecanoyl-sn-glycerol 3-phosphate -> CDP-1,2-dioctadecanoylglycerol + Diphosphate  (cytosol)
   Genes: WP_018691074.1

60. Phosphatidylglycerol synthase (n-C18:0) (PGSA180), EC 2.7.8.5
   CDP-1,2-dioctadecanoylglycerol + Glycerol 3-phosphate -> CMP + H+ + Phosphatidylglycerophosphate (dioctadecanoyl, n-C18:0)  (cytosol)
   Genes: WP_018692658.1

61. Phosphatidylglycerol phosphate phosphatase (n-C18:0) (PGPP180), EC 3.1.3.27
   H2O + Phosphatidylglycerophosphate (dioctadecanoyl, n-C18:0) -> Phosphatidylglycerol (dioctadecanoyl, n-C18:0) + Phosphate  (cytosol)
   Genes: WP_018694041.1

62. Phosphatidylserine syntase (n-C18:0) (PSSA180), EC 2.7.8.8
   CDP-1,2-dioctadecanoylglycerol + L-Serine -> CMP + H+ + Phosphatidylserine (dioctadecanoyl, n-C18:0)  (cytosol)
   Genes: WP_018691917.1

63. Phosphatidylserine decarboxylase (n-C18:0) (PSD180), EC 4.1.1.65
   H+ + Phosphatidylserine (dioctadecanoyl, n-C18:0) -> CO2 + Phosphatidylethanolamine (dioctadecanoyl, n-C18:0)  (cytosol)
   Genes: WP_018691550.1

64. Acylphosphatase (C18:0) (APH180)
   H2O + Octadecanoyl-phosphate (n-C18:0) -> 2 H+ + Octadecanoate (n-C18:0) + Phosphate  (cytosol)
   Genes: WP_018693375.1

65. 2-acyl-glycerophospho-ethanolamine acyltransferase (n-C18:0) (2AGPEAT180), EC 2.3.1.40
   2-Acyl-sn-glycero-3-phosphoethanolamine (n-C18:0) + ATP + Octadecanoate (n-C18:0) -> AMP + Phosphatidylethanolamine (dioctadecanoyl, n-C18:0) + Diphosphate  (cytosol)
   Genes: WP_018692860.1

66. 2-acyl-glycerophospho-glycerol acyltransferase (n-C18:0) (2AGPGAT180)
   2-Acyl-sn-glycero-3-phosphoglycerol (n-C18:0) + ATP + Octadecanoate (n-C18:0) -> AMP + Phosphatidylglycerol (dioctadecanoyl, n-C18:0) + Diphosphate  (cytosol)
   Genes: WP_018692860.1

67. Acyl-(acyl carrier protein):phosphate acyltransferase (C18:1) (ACPPAT181)
   H+ + Cis-octadec-11-enoyl-[acyl-carrier protein] (n-C18:1) + Phosphate -> Acyl carrier protein + Octadecanoyl-phosphate (n-C18:1)  (cytosol)
   Genes: WP_018693222.1 and WP_026317972.1

68. Acyl-phosphate:glycerol-3-phosphate acyltransferase (C18:1) (APG3PAT181)
   Glycerol 3-phosphate + Octadecanoyl-phosphate (n-C18:1) -> 1-octadec-11-enoyl-sn-glycerol 3-phosphate + H+ + Phosphate  (cytosol)
   Genes: WP_018692739.1

69. 1-octadec-7-enoyl-sn-glycerol 3-phosphate O-acyltransferase (n-C18:1) (AGPAT181), EC 2.3.1.51
   1-octadec-11-enoyl-sn-glycerol 3-phosphate + Cis-octadec-11-enoyl-[acyl-carrier protein] (n-C18:1) -> Acyl carrier protein + 1,2-dioctadec-11-enoyl-sn-glycerol 3-phosphate  (cytosol)
   Genes: WP_018692352.1

70. CDP-diacylglycerol synthetase (n-C18:1) (DASYN181), EC 2.7.7.41
   CTP + H+ + 1,2-dioctadec-11-enoyl-sn-glycerol 3-phosphate -> CDP-1,2-dioctadec-11-enoylglycerol + Diphosphate  (cytosol)
   Genes: WP_018691074.1

71. Phosphatidylglycerol synthase (n-C18:1) (PGSA181), EC 2.7.8.5
   CDP-1,2-dioctadec-11-enoylglycerol + Glycerol 3-phosphate -> CMP + H+ + Phosphatidylglycerophosphate (dioctadec-11-enoyl, n-C18:1)  (cytosol)
   Genes: WP_018692658.1

72. Phosphatidylglycerol phosphate phosphatase (n-C18:1) (PGPP181), EC 3.1.3.27
   H2O + Phosphatidylglycerophosphate (dioctadec-11-enoyl, n-C18:1) -> Phosphatidylglycerol (dioctadec-11-enoyl, n-C18:1) + Phosphate  (cytosol)
   Genes: WP_018694041.1

73. Phosphatidylserine syntase (n-C18:1) (PSSA181), EC 2.7.8.8
   CDP-1,2-dioctadec-11-enoylglycerol + L-Serine -> CMP + H+ + Phosphatidylserine (dioctadec-11-enoyl, n-C18:1)  (cytosol)
   Genes: WP_018691917.1

74. Phosphatidylserine decarboxylase (n-C18:1) (PSD181), EC 4.1.1.65
   H+ + Phosphatidylserine (dioctadec-11-enoyl, n-C18:1) -> CO2 + Phosphatidylethanolamine (dioctadec-11-enoyl, n-C18:1)  (cytosol)
   Genes: WP_018691550.1

75. Acylphosphatase (C18:1) (APH181)
   H2O + Octadecanoyl-phosphate (n-C18:1) -> 2 H+ + Octadecenoate (n-C18:1) + Phosphate  (cytosol)
   Genes: WP_018693375.1

76. 2-acyl-glycerophospho-ethanolamine acyltransferase (n-C18:1) (2AGPEAT181)
   2-Acyl-sn-glycero-3-phosphoethanolamine (n-C18:1) + ATP + Octadecenoate (n-C18:1) -> AMP + Phosphatidylethanolamine (dioctadec-11-enoyl, n-C18:1) + Diphosphate  (cytosol)
   Genes: WP_018692860.1

77. 2-acyl-glycerophospho-glycerol acyltransferase (n-C18:1) (2AGPGAT181)
   2-Acyl-sn-glycero-3-phosphoglycerol (n-C18:1) + ATP + Octadecenoate (n-C18:1) -> AMP + Phosphatidylglycerol (dioctadec-11-enoyl, n-C18:1) + Diphosphate  (cytosol)
   Genes: WP_018692860.1

78. Lysophospholipase L2 (2-acylglycerophosphotidate, n-C12:0) (LPLIPAL2A120), EC 3.1.1.5
   2-dodecanoyl-sn-glycerol 3-phosphate + H2O -> Dodecanoate (n-C12:0) + Glycerol 3-phosphate + 2 H+  (cytosol)
   Genes: WP_018691610.1

79. Glycerol-3-phosphate acyltransferase (C12:0) (G3PAT120), EC 2.3.1.15
   Dodecanoyl-ACP (n-C12:0ACP) + Glycerol 3-phosphate -> 1-dodecanoyl-sn-glycerol 3-phosphate + Acyl carrier protein  (cytosol)
   Genes: WP_018691375.1 or (WP_018691375.1 and WP_026317972.1)

80. Glycerol-3-phosphate acyltransferase (C14:0) (G3PAT140), EC 2.3.1.15
   Glycerol 3-phosphate + Myristoyl-ACP (n-C14:0ACP) -> 1-tetradecanoyl-sn-glycerol 3-phosphate + Acyl carrier protein  (cytosol)
   Genes: WP_018691375.1 or (WP_018691375.1 and WP_026317972.1)

81. Glycerol-3-phosphate acyltransferase (C14:1) (G3PAT141), EC 2.3.1.15
   Glycerol 3-phosphate + Cis-tetradec-7-enoyl-[acyl-carrier protein] (n-C14:1) -> 1-tetradec-7-enoyl-sn-glycerol 3-phosphate + Acyl carrier protein  (cytosol)
   Genes: WP_018691375.1 or (WP_018691375.1 and WP_026317972.1)

82. Glycerol-3-phosphate acyltransferase (C16:0) (G3PAT160), EC 2.3.1.15
   Glycerol 3-phosphate + Palmitoyl-ACP (n-C16:0ACP) -> 1-hexadecanoyl-sn-glycerol 3-phosphate + Acyl carrier protein  (cytosol)
   Genes: WP_018691345.1 or WP_018691375.1 or (WP_018691375.1 and WP_026317972.1)

83. Glycerol-3-phosphate acyltransferase (C16:1) (G3PAT161), EC 2.3.1.15
   Glycerol 3-phosphate + Cis-hexadec-9-enoyl-[acyl-carrier protein] (n-C16:1) -> 1-hexadec-9-enoyl-sn-glycerol 3-phosphate + Acyl carrier protein  (cytosol)
   Genes: WP_018691345.1 or WP_018691375.1 or (WP_018691375.1 and WP_026317972.1)

84. Glycerol-3-phosphate acyltransferase (C18:0) (G3PAT180), EC 2.3.1.15
   Glycerol 3-phosphate + Octadecanoyl-ACP (n-C18:0ACP) -> 1-octadecanoyl-sn-glycerol 3-phosphate + Acyl carrier protein  (cytosol)
   Genes: WP_018691345.1 or WP_018691375.1 or (WP_018691375.1 and WP_026317972.1)

85. Glycerol-3-phosphate acyltransferase (C18:1) (G3PAT181), EC 2.3.1.15
   Glycerol 3-phosphate + Cis-octadec-11-enoyl-[acyl-carrier protein] (n-C18:1) -> 1-octadec-11-enoyl-sn-glycerol 3-phosphate + Acyl carrier protein  (cytosol)
   Genes: WP_018691345.1 or WP_018691375.1 or (WP_018691375.1 and WP_026317972.1)

86. Glycerol-3-phosphate dehydrogenase (NAD) (G3PD1), EC 1.1.1.94
   Glycerol 3-phosphate + NAD+ <-> Dihydroxyacetone phosphate + H+ + NADH  (cytosol)
   Genes: WP_018691028.1 or WP_018692793.1

87. Glycerol-3-phosphate dehydrogenase (NADP) (G3PD2_1), EC 1.1.1.94
   Dihydroxyacetone phosphate + H+ + NADPH -> Glycerol 3-phosphate + NADP+  (cytosol)
   Genes: WP_018691554.1

88. Glycerol 3 phosphate dehydrogenase  menaquinone 7 (G3PD4)
   Glycerol 3-phosphate + Menaquinone 7 -> Dihydroxyacetone phosphate + Menaquinol 7  (cytosol)
   Genes: WP_018692793.1

89. Lysophospholipase L2 (2-acylglycerophosphotidate, n-C14:0) (LPLIPAL2A140), EC 3.1.1.5
   2-tetradecanoyl-sn-glycerol 3-phosphate + H2O -> Glycerol 3-phosphate + 2 H+ + Tetradecanoate (n-C14:0)  (cytosol)
   Genes: WP_018691610.1

90. Lysophospholipase L2 (2-acylglycerophosphotidate, n-C14:1) (LPLIPAL2A141), EC 3.1.1.5
   2-tetradec-7-enoyl-sn-glycerol 3-phosphate + H2O -> Glycerol 3-phosphate + 2 H+ + Tetradecenoate (n-C14:1)  (cytosol)
   Genes: WP_018691610.1

91. Lysophospholipase L2 (2-acylglycerophosphotidate, n-C16:0) (LPLIPAL2A160), EC 3.1.1.5
   2-hexadecanoyl-sn-glycerol 3-phosphate + H2O -> Glycerol 3-phosphate + 2 H+ + Hexadecanoate (n-C16:0)  (cytosol)
   Genes: WP_018691610.1

92. Lysophospholipase L2 (2-acylglycerophosphotidate, n-C16:1) (LPLIPAL2A161)
   2-hexadec-9-enoyl-sn-glycerol 3-phosphate + H2O -> Glycerol 3-phosphate + 2 H+ + Hexadecenoate (n-C16:1)  (cytosol)
   Genes: WP_018691610.1

93. Lysophospholipase L2 (2-acylglycerophosphotidate, n-C18:0) (LPLIPAL2A180), EC 3.1.1.5
   2-octadecanoyl-sn-glycerol 3-phosphate + H2O -> Glycerol 3-phosphate + 2 H+ + Octadecanoate (n-C18:0)  (cytosol)
   Genes: WP_018691610.1